# Cationic antimicrobial peptide (CAMP) resistance - Helicobacter cinaedi PAGU611
KEGG pathway hcp01503
Organism: Helicobacter cinaedi PAGU611 (Prokaryotes > Bacteria > Campylobacterota > Helicobacter)
Genes are placed on KEGG's reference pathway by orthology. The organism may not use every step.
Class: Human Diseases > Drug resistance: antimicrobial

Cationic antimicrobial peptides (CAMPs) play an important role in host defense against microbial infection and are key components of the innate immune response. These are found among all classes of life ranging from prokaryotes to humans. In addition to the natural peptides, thousands of synthetic variants have been produced. CAMPs weaken the integrity of the bacterial inner and outer membranes and subsequently kill bacterial cells. On the other hand, bacteria have developed a number of mechanisms against CAMPs. These resistance mechanisms include decreased affinity to CAMPs by substitution of anionic cell surface constituents with cationic molecules; biosynthesis and crosslinking of cell envelope components; external trapping mechanisms that bind or neutralize the CAMPs by direct secretion of proteins, or the release of CAMPs binding molecules from the host cell surface; membrane efflux pumps; and production of peptidases.

Interactions and regulation (reference wiring, genes placed by orthology)
HCN_1564 [acrA]/HCN_0594 [acrA] binds HCN_1563 [acrB].
The complex of HCN_1564 [acrA]/HCN_0594 [acrA] + HCN_1563 [acrB] binds HCN_0593 [tolC].
lpxA activates KDO2-lipid A.

Genes
HCN_1165: putative lipid A phosphoethanolamine transferase [K03760; EC 2.7.8.43]
amiA (HCN_0349): N-acetylmuramoyl-L-alanine amidase [K01448; EC 3.5.1.28]
htrA (HCN_0642): serine protease Do [K04771; EC 3.4.21.107]
HCN_1564: putative RND family efflux transporter MFP subunit CmeA [K03585]
HCN_0594: membrane fusion protein of the hefABC efflux system HefB [K03585]
HCN_1563: putative multidrug resistance protein MexB [K18138]
HCN_0593: putative outer-membrane protein of the hefABC efflux system HefA [K12340]
lpxA (HCN_2058): UDP-N-acetylglucosamine acyltransferase [K00677; EC 2.3.1.129]
